Organism: Erigeron canadensis
Source: MapMan bin assignment (PLAZA 5.0)

Genes assigned to this bin (3):
- ECA232G3223
- ECA233G2138
- ECA238G0240

MapMan bin: Protein biosynthesis > ribosome biogenesis > large ribosomal subunit (LSU) > LSU proteome > component RPL35a
Identifier: 17.1.2.1.36
Parent bin: Protein biosynthesis > ribosome biogenesis > large ribosomal subunit (LSU) > LSU proteome
